A KEGG organism pathway
Organism: Ornithodoros turicata (relapsing fever tick) (Eukaryotes > Animals > other Arthropods > Chelicerates)
Genes are placed on KEGG's reference pathway by orthology. The organism may not use every step.
Only part of this genome's gene assignments is listed here.

## Reactions
- Pyruvate + Thiamin diphosphate => 2-(alpha-Hydroxyethyl)thiamine diphosphate. Pyruvate + Thiamin diphosphate <=> 2-(alpha-Hydroxyethyl)thiamine diphosphate + CO2 (R00014, EC 1.2.4.1). Catalysed by pyruvate dehydrogenase E1 component subunit beta: Pdhb (135371176).
- 2-(alpha-Hydroxyethyl)thiamine diphosphate + Enzyme N6-(lipoyl)lysine <=> [Dihydrolipoyllysine-residue acetyltransferase] S-acetyldihydrolipoyllysine + Thiamin diphosphate (R03270, EC 1.2.4.1). Catalysed by pyruvate dehydrogenase E1 component subunit beta: Pdhb.
- Enzyme N6-(dihydrolipoyl)lysine <=> Enzyme N6-(lipoyl)lysine. Enzyme N6-(dihydrolipoyl)lysine + NAD+ <=> Enzyme N6-(lipoyl)lysine + NADH + H+ (R07618, EC 1.8.1.4). Catalysed by dihydrolipoyl dehydrogenase: 135388288.
- Dihydrolipoylprotein <=> Lipoylprotein. Dihydrolipoylprotein + NAD+ <=> Lipoylprotein + NADH + H+ (R03815, EC 1.8.1.4). Catalysed by dihydrolipoyl dehydrogenase: 135388288.
- 2-Oxoglutarate + Thiamin diphosphate => 3-Carboxy-1-hydroxypropyl-ThPP. 2-Oxoglutarate + Thiamin diphosphate <=> 3-Carboxy-1-hydroxypropyl-ThPP + CO2 (R00621, EC 1.2.4.2). Catalysed by 2-oxoglutarate dehydrogenase E1 component: Nc73EF (135368409).
- 3-Carboxy-1-hydroxypropyl-ThPP + Enzyme N6-(lipoyl)lysine <=> [Dihydrolipoyllysine-residue succinyltransferase] S-succinyldihydrolipoyllysine + Thiamin diphosphate (R03316, EC 1.2.4.2). Catalysed by 2-oxoglutarate dehydrogenase E1 component: Nc73EF.
- Links Thiamin diphosphate + 3-Methyl-2-oxobutanoic acid and 2-Methyl-1-hydroxypropyl-ThPP. 3-Methyl-2-oxobutanoic acid + Thiamin diphosphate <=> 2-Methyl-1-hydroxypropyl-ThPP + CO2 (R07599, EC 1.2.4.4). Catalysed by 2-oxoisovalerate dehydrogenase E1 component subunit beta: BckdhB (135387953).
- Links 2-Methyl-1-hydroxypropyl-ThPP + Enzyme N6-(lipoyl)lysine and Thiamin diphosphate + [Dihydrolipoyllysine-residue (2-methylpropanoyl)transferase] S-(2-methylpropanoyl)dihydrolipoyllysine. 2-Methyl-1-hydroxypropyl-ThPP + Enzyme N6-(lipoyl)lysine <=> [Dihydrolipoyllysine-residue (2-methylpropanoyl)transferase] S-(2-methylpropanoyl)dihydrolipoyllysine + Thiamin diphosphate (R07600, EC 1.2.4.4). Catalysed by 2-oxoisovalerate dehydrogenase E1 component subunit beta: BckdhB.
- Links Thiamin diphosphate + 4-Methyl-2-oxopentanoate and 3-Methyl-1-hydroxybutyl-ThPP. 4-Methyl-2-oxopentanoate + Thiamin diphosphate <=> 3-Methyl-1-hydroxybutyl-ThPP + CO2 (R07601, EC 1.2.4.4). Catalysed by 2-oxoisovalerate dehydrogenase E1 component subunit beta: BckdhB.
- Links 3-Methyl-1-hydroxybutyl-ThPP + Enzyme N6-(lipoyl)lysine and Thiamin diphosphate + [Dihydrolipoyllysine-residue (2-methylpropanoyl)transferase] S-(3-methylbutanoyl)dihydrolipoyllysine. 3-Methyl-1-hydroxybutyl-ThPP + Enzyme N6-(lipoyl)lysine <=> [Dihydrolipoyllysine-residue (2-methylpropanoyl)transferase] S-(3-methylbutanoyl)dihydrolipoyllysine + Thiamin diphosphate (R07602, EC 1.2.4.4). Catalysed by 2-oxoisovalerate dehydrogenase E1 component subunit beta: BckdhB.
- Links Thiamin diphosphate + (S)-3-Methyl-2-oxopentanoic acid and 2-Methyl-1-hydroxybutyl-ThPP. (S)-3-Methyl-2-oxopentanoic acid + Thiamin diphosphate <=> 2-Methyl-1-hydroxybutyl-ThPP + CO2 (R07603, EC 1.2.4.4). Catalysed by 2-oxoisovalerate dehydrogenase E1 component subunit beta: BckdhB.
- Links 2-Methyl-1-hydroxybutyl-ThPP + Enzyme N6-(lipoyl)lysine and Thiamin diphosphate + [Dihydrolipoyllysine-residue (2-methylpropanoyl)transferase] S-(2-methylbutanoyl)dihydrolipoyllysine. 2-Methyl-1-hydroxybutyl-ThPP + Enzyme N6-(lipoyl)lysine <=> [Dihydrolipoyllysine-residue (2-methylpropanoyl)transferase] S-(2-methylbutanoyl)dihydrolipoyllysine + Thiamin diphosphate (R07604, EC 1.2.4.4). Catalysed by 2-oxoisovalerate dehydrogenase E1 component subunit beta: BckdhB.

The pathway described above: Lipoic acid metabolism - Ornithodoros turicata (relapsing fever tick)
KEGG pathway oti00785
Class: Metabolism > Metabolism of cofactors and vitamins
